Organism: Flavobacterium sediminis. Proteins placed by automatic annotation (unreviewed entries).

Other members. Genes: lspA (DI487_06345, A0A2U8QUF7)

Pathway: lipoprotein biosynthesis (signal peptide cleavage) (protein modification) in Flavobacterium sediminis.
